Fatty acid biosynthesis in Frateuria aurantia DSM 6220

Class: Lipid metabolism. Proteins placed by automatic annotation (unreviewed entries).

Member: enoyl-[acyl-carrier-protein] reductase (NADH) (EC 1.3.1.9). Genes: Fraau_2502 (H8L6P5)
  a 2,3-saturated acyl-[ACP] + NAD(+) = a (2E)-enoyl-[ACP] + NADH + H(+) [RHEA:10240]
Member: beta-ketoacyl-[acyl-carrier-protein] synthase III (EC 2.3.1.180). Genes: fabH (Fraau_1394, H8L5S4)
  malonyl-[ACP] + acetyl-CoA + H(+) = 3-oxobutanoyl-[ACP] + CO2 + CoA [RHEA:12080]
Member: 3-oxoacyl-[acyl-carrier-protein] reductase (EC 1.1.1.100). Genes: Fraau_1396 (H8L5S6)
  a (3R)-hydroxyacyl-[ACP] + NADP(+) = a 3-oxoacyl-[ACP] + NADPH + H(+) [RHEA:17397]
Member: beta-ketoacyl-[acyl-carrier-protein] synthase I (EC 2.3.1.41); beta-ketoacyl-[acyl-carrier-protein] synthase II (EC 2.3.1.179). Genes: Fraau_1398 (H8L5S8)
  a fatty acyl-[ACP] + malonyl-[ACP] + H(+) = a 3-oxoacyl-[ACP] + holo-[ACP] + CO2 [RHEA:22836]
  (9Z)-hexadecenoyl-[ACP] + malonyl-[ACP] + H(+) = 3-oxo-(11Z)-octadecenoyl-[ACP] + holo-[ACP] + CO2 [RHEA:55040]
Other members. Genes: Fraau_0083 (H8KZS2), Fraau_2831 (H8L0C5), Fraau_2937 (H8L212), acpP (Fraau_1397, H8L5S7)
